S phase

Organism: Hordeum vulgare
Source: Plant Reactome R-HVU-9675781; GO: mitotic S phase (GO:0000084)

Inferred computationally, by protein orthology, from the curated rice pathway; names of forms and residue numbers follow that pathway's proteins.

Parent pathway: Mitosis
Child pathways:
- Synthesis of DNA

Participating genes (sub-pathways included) (34): LOC123395624, LOC123396596, LOC123401909, LOC123402556, LOC123409112, LOC123409959, LOC123412767, LOC123415194, LOC123424396, LOC123426536, LOC123427208, LOC123427476, LOC123427729, LOC123427867, LOC123432585, LOC123442642, LOC123442976, LOC123443095, LOC123443121, LOC123443383, LOC123443682, LOC123444600, LOC123444757, LOC123444793, LOC123445112, LOC123446231, LOC123447930, LOC123448231, LOC123448893, LOC123449710, LOC123449800, LOC123452042, LOC123452333, LOC123452629